Carbohydrate-active enzymes of one genome, by CAZy family (locus or protein name [GenBank protein]).
Glycoside Hydrolases (GH) in 39 proteins; GlycosylTransferases (GT) in 36 proteins; Polysaccharide Lyases (PL) in 7 proteins; Carbohydrate Esterases (CE) in 6 proteins; Auxiliary Activitys (AA) in 2 proteins; Carbohydrate-Binding Modules (CBM) in 11 proteins

GH1 (1): EGX87_16805 [AYW88709.1]
GH2 (1): EGX87_11390 [AYW87728.1]
GH3 (3): EGX87_05435 [AYW86696.1]; EGX87_11215 [AYW87696.1]; EGX87_18165 [AYW88947.1]
GH4 (1): EGX87_03595 [AYW86382.1]
GH5 (1): EGX87_06415 [AYW86855.1]
GH8 (1): EGX87_02855 [AYW86248.1]
GH13 (2): EGX87_02460 [AYW86175.1]; EGX87_04900 (TreC) [AYW86602.1]
GH18+CBM12 (1): EGX87_05965 [AYW86785.1]
GH19 (1): EGX87_03385 [AYW89676.1]
GH20 (1): EGX87_17745 [AYW88877.1]
GH23 (4): EGX87_06610 (MltC) [AYW86886.1]; EGX87_08910 (MltF) [AYW87294.1]; EGX87_21005 [AYW89452.1]; EGX87_11765 [AYW87799.1]
GH23+CBM50+CBM50 (1): EGX87_08150 [AYW87151.1]
GH31 (1): EGX87_07450 [AYW87029.1]
GH36 (1): EGX87_15230 [AYW88418.1]
GH42 (1): EGX87_07430 [AYW87025.1]
GH53 (1): EGX87_07425 [AYW87024.1]
GH73 (1): EGX87_14825 (FlgJ) [AYW88343.1]
GH77 (1): EGX87_03215 [AYW86317.1]
GH94 (1): EGX87_05405 [AYW86691.1]
GH102 (1): EGX87_07835 [AYW87098.1]
GH103 (2): EGX87_10000 [AYW87478.1]; EGX87_13325 [AYW88074.1]
GH105 (1): EGX87_07495 [AYW87038.1]
GH130 (1): EGX87_10885 [AYW87638.1]
GH154 (1): EGX87_07480 [AYW87035.1]
GH186 (1): EGX87_11005 [AYW89775.1]
GH192 (1): EGX87_05395 [AYW86689.1]
GHnc (2): EGX87_06545 [AYW86879.1]; EGX87_11165 (MltG) [AYW89778.1]
GT1 (1): EGX87_13790 [AYW88156.1]
GT2 (8): EGX87_03695 [AYW86401.1]; EGX87_11855 [AYW87816.1]; EGX87_11010 (MdoH) [AYW87661.1]; EGX87_01825 [AYW86064.1]; EGX87_18725 [AYW89044.1]; EGX87_18760 [AYW89847.1]; EGX87_13800 [AYW88158.1]; EGX87_13935 [AYW88185.1]
GT4 (1): EGX87_18745 [AYW89048.1]
GT5 (1): EGX87_03150 (GlgA) [AYW86305.1]
GT9 (4): EGX87_01810 (RfaF) [AYW86061.1]; EGX87_21195 (RfaQ) [AYW89874.1]; EGX87_03690 [AYW86400.1]; EGX87_01815 (RfaC) [AYW86062.1]
GT19 (1): EGX87_08005 [AYW87130.1]
GT25 (1): EGX87_16185 [AYW88593.1]
GT26 (1): EGX87_01115 [AYW85942.1]
GT28 (1): EGX87_20495 (MurG) [AYW89359.1]
GT30 (1): EGX87_01820 [AYW86063.1]
GT35 (2): EGX87_03210 [AYW86316.1]; EGX87_03155 [AYW86306.1]
GT41 (1): EGX87_19405 [AYW89171.1]
GT51 (4): EGX87_20205 [AYW89313.1]; EGX87_05120 [AYW86641.1]; EGX87_03485 [AYW86363.1]; EGX87_18080 (PbpC) [AYW88934.1]
GT56 (1): EGX87_01125 [AYW85944.1]
GT60 (1): EGX87_10025 [AYW87483.1]
GT83 (1): EGX87_11870 [AYW87819.1]
GT108 (1): EGX87_10890 [AYW87639.1]
GT119 (2): EGX87_20500 (FtsW) [AYW89360.1]; EGX87_17925 (RodA) [AYW88906.1]
GT120 (1): EGX87_01120 [AYW85943.1]
GT121 (1): EGX87_21190 [AYW89483.1]
GT135 (1): EGX87_18750 [AYW89049.1]
PL2 (2): EGX87_11690 [AYW87786.1]; EGX87_02875 [AYW86252.1]
PL8 (1): EGX87_07550 [AYW87049.1]
PL17 (1): EGX87_21530 [AYW89543.1]
PL22 (1): EGX87_11640 [AYW87776.1]
PL38 (2): EGX87_21500 [AYW89537.1]; EGX87_21525 [AYW89542.1]
CE4 (1): EGX87_08185 (PuuE) [AYW87157.1]
CE4+GH153 (1): EGX87_13940 (PgaB) [AYW88186.1]
CE8 (1): EGX87_21150 [AYW89475.1]
CE9 (2): EGX87_17780 [AYW88884.1]; EGX87_07505 (NagA) [AYW87040.1]
CE11 (1): EGX87_20465 [AYW89863.1]
AA10 (1): EGX87_19310 [AYW89153.1]
AA10+CBM12 (1): EGX87_05960 [AYW86784.1]
CBM12 (1): EGX87_00270 [AYW85797.1]
CBM32 (1): EGX87_02880 [AYW86253.1]
CBM34+GH13 (1): EGX87_19195 [AYW89131.1]
CBM48+GH13 (2): EGX87_03135 (GlgB) [AYW86302.1]; EGX87_03140 [AYW86303.1]
CBM50 (2): EGX87_13435 (MepM) [AYW88092.1]; EGX87_20010 (NlpD) [AYW89275.1]
CBM50+CBM50 (1): EGX87_21990 (AmiB) [AYW89628.1]

The entry described above is Yersinia pseudotuberculosis FDAARGOS_584.